Organism: Schrenkiella parvula
Source: MapMan bin assignment (PLAZA 5.0)

Genes assigned to this bin (1):
- Sp5g10010

MapMan bin: Chromatin organisation > post-translational histone modification > histone deacetylation > HD1 histone deacetylase family > class-I histone deacetylase activities > HDA9-PWR deacetylation complex > component PWR
Identifier: 12.3.2.1.1.1.2
Parent bin: Chromatin organisation > post-translational histone modification > histone deacetylation > HD1 histone deacetylase family > class-I histone deacetylase activities > HDA9-PWR deacetylation complex
